Protein lipoylation via endogenous pathway in Corynebacterium provencense

Class: Protein modification. Proteins placed by automatic annotation (unreviewed entries).

Sub-pathway: protein N(6)-(lipoyl)lysine from octanoyl-[acyl-carrier-protein]
Step 1 of 2: lipoyl(octanoyl) transferase (EC 2.3.1.181). Genes: lipB (Csp1_16910, A0A2Z3YYS6)
  octanoyl-[ACP] + L-lysyl-[protein] = N(6)-octanoyl-L-lysyl-[protein] + holo-[ACP] + H(+) [RHEA:17665]
Step 2 of 2: lipoyl synthase (EC 2.8.1.8). Genes: lipA_1 (Csp1_16920, A0A2Z3YV54)
  [[Fe-S] cluster scaffold protein carrying a second [4Fe-4S](2+) cluster] + N(6)-octanoyl-L-lysyl-[protein] + 2 oxidized [2Fe-2S]-[ferredoxin] + 2 S-adenosyl-L-methionine + 4 H(+) = [[Fe-S] cluster scaffold protein] + N(6)-[(R)-dihydrolipoyl]-L-lysyl-[protein] + 4 Fe(3+) + 2 hydrogen sulfide + 2 5'-deoxyadenosine + 2 L-methionine + 2 reduced [2Fe-2S]-[ferredoxin] [RHEA:16585]
